Glycolysis in Parazoarcus communis

Class: Carbohydrate degradation. Proteins placed by automatic annotation (unreviewed entries).

Sub-pathway: D-glyceraldehyde 3-phosphate and glycerone phosphate from D-glucose
Step 2 of 4: glucose-6-phosphate isomerase (EC 5.3.1.9). Genes: pgi (CEW83_09670, A0A2U8GPN9)
  alpha-D-glucose 6-phosphate = beta-D-fructose 6-phosphate [RHEA:11816]
Step 3 of 4: diphosphate--fructose-6-phosphate 1-phosphotransferase (EC 2.7.1.90). Genes: pfp (CEW83_08065, A0A2U8GPR0)
  beta-D-fructose 6-phosphate + diphosphate = beta-D-fructose 1,6-bisphosphate + phosphate + H(+) [RHEA:13613]
Step 4 of 4: fructose-bisphosphate aldolase (EC 4.1.2.13). Genes: CEW83_20530 (A0A2U8GUD6), CEW83_20585 (A0A2U8GWE2)
  beta-D-fructose 1,6-bisphosphate = D-glyceraldehyde 3-phosphate + dihydroxyacetone phosphate [RHEA:14729]

Sub-pathway: D-glyceraldehyde 3-phosphate from glycerone phosphate
Step 1 of 1: triose-phosphate isomerase (EC 5.3.1.1). Genes: tpiA (CEW83_00045, A0A2U8GKZ9)
  D-glyceraldehyde 3-phosphate = dihydroxyacetone phosphate [RHEA:18585]

Sub-pathway: pyruvate from D-glyceraldehyde 3-phosphate
Step 2 of 5: phosphoglycerate kinase (EC 2.7.2.3). Genes: pgk (CEW83_20600, A0A2U8GWK9)
  (2R)-3-phosphoglycerate + ATP = (2R)-3-phospho-glyceroyl phosphate + ADP [RHEA:14801]
Step 3 of 5: phosphoglycerate mutase (2,3-diphosphoglycerate-dependent) (EC 5.4.2.11); phosphoglycerate mutase (2,3-diphosphoglycerate-independent) (EC 5.4.2.12). Genes: gpmA (CEW83_20750, A0A2U8GY33)
  (2R)-2-phosphoglycerate = (2R)-3-phosphoglycerate [RHEA:15901]
Step 4 of 5: phosphopyruvate hydratase (EC 4.2.1.11). Genes: eno (CEW83_01290, A0A2U8GKF5)
  (2R)-2-phosphoglycerate = phosphoenolpyruvate + H2O [RHEA:10164]
Step 5 of 5: pyruvate kinase (EC 2.7.1.40). Genes: pyk (CEW83_20590, A0A2U8GUE6)
  pyruvate + ATP = phosphoenolpyruvate + ADP + H(+) [RHEA:18157]
